A KEGG organism pathway
Organism: Kineococcus radiotolerans (Prokaryotes > Bacteria > Actinomycetota > Kineococcus)
The steps and any description are KEGG's general ones. This genome's genes are matched to them by orthology.

Reactions:
  Propanoyl-CoA <=> Propenoyl-CoA. Propanoyl-CoA + Oxygen <=> Propenoyl-CoA + Hydrogen peroxide (R12356, EC 1.3.3.6). Catalysed by acyl-CoA oxidase: Krad_4030.
  3-Oxopropanoate => Acetyl-CoA. 3-Oxopropanoate + CoA + NAD+ <=> Acetyl-CoA + CO2 + NADH + H+ (R00705, EC 1.2.1.18, 1.2.1.27). Catalysed by malonate-semialdehyde dehydrogenase (acetylating) / methylmalonate-semialdehyde dehydrogenase: Krad_1095.
  3-Oxopropanoate => Acetyl-CoA. 3-Oxopropanoate + CoA + NADP+ <=> Acetyl-CoA + CO2 + NADPH + H+ (R00706, EC 1.2.1.18). Catalysed by malonate-semialdehyde dehydrogenase (acetylating) / methylmalonate-semialdehyde dehydrogenase: Krad_1095.
  beta-Alanine <=> 3-Oxopropanoate. beta-Alanine + 2-Oxoglutarate <=> 3-Oxopropanoate + L-Glutamate (R00908, EC 2.6.1.19). Catalysed by 4-aminobutyrate aminotransferase / (S)-3-amino-2-methylpropionate transaminase / 5-aminovalerate transaminase: Krad_1424.
  beta-Alanine => Pantothenate. ATP + (R)-Pantoate + beta-Alanine <=> AMP + Diphosphate + Pantothenate (R02473, EC 6.3.2.1). Catalysed by pantoate--beta-alanine ligase: Krad_0575.
  5,6-Dihydrouracil <=> 3-Ureidopropionate. 5,6-Dihydrouracil + H2O <=> 3-Ureidopropionate (R02269, EC 3.5.2.2). Catalysed by dihydropyrimidinase: Krad_4267.
  3-Ureidopropionate <=> beta-Alanine. 3-Ureidopropionate + H2O <=> beta-Alanine + CO2 + Ammonia (R00905, EC 3.5.1.6). Catalysed by beta-ureidopropionase: Krad_4266; beta-ureidopropionase / N-carbamoyl-L-amino-acid hydrolase: Krad_4127.
  3-Aminopropanal => beta-Alanine. 3-Aminopropanal + NAD+ + H2O <=> beta-Alanine + NADH + H+ (R00904, EC 1.2.1.3). Catalysed by aldehyde dehydrogenase (NAD+): Krad_3928.
  4-Aminobutyraldehyde => 4-Aminobutanoate. 4-Aminobutyraldehyde + NAD+ + H2O <=> 4-Aminobutanoate + NADH + H+ (R02549, EC 1.2.1.3). Catalysed by aldehyde dehydrogenase (NAD+): Krad_3928.

Name of this pathway: beta-Alanine metabolism - Kineococcus radiotolerans
KEGG pathway kra00410
Class: Metabolism > Metabolism of other amino acids
